D-alanine biosynthesis in Kineococcus aurantiacus

Class: Amino-acid biosynthesis. Proteins placed by automatic annotation (unreviewed entries).

Sub-pathway: D-alanine from L-alanine
Step 1 of 1: alanine racemase (EC 5.1.1.1). Genes: BJ968_001545 (A0A7Y9DK15)
  L-alanine = D-alanine [RHEA:20249]
